Clusters of the STRING functional association network
Organism: Daphnia magna
Each line gives the genes, then the name.

APZ42_023909, APZ42_027762, APZ42_028943, APZ42_012164, APZ42_022379, APZ42_020561 -> Ribonucleoside-diphosphate reductase activity, and Nucleoside diphosphate kinase
APZ42_020294, APZ42_034435, APZ42_027634, EOG090X08P9, APZ42_033818, APZ42_021044, APZ42_003058, APZ42_020192, APZ42_030741, APZ42_015903, APZ42_014909, APZ42_006468, APZ42_005809, APZ42_004109, APZ42_003256, APZ42_002743, APZ42_002605, APZ42_002585, APZ42_001064, APZ42_032710, APZ42_030973, APZ42_027690, APZ42_024929, APZ42_024698, APZ42_023467, APZ42_023434, APZ42_020550, APZ42_020240, APZ42_019034, APZ42_018852, APZ42_018933, APZ42_017148, APZ42_017447, APZ42_017581 -> Mixed, incl. Purine biosynthesis, and Pyrimidine nucleobase biosynthetic process
APZ42_020294, APZ42_034435, APZ42_027634, EOG090X08P9, APZ42_033818, APZ42_021044, APZ42_003058, APZ42_020192, APZ42_030741, APZ42_015903, APZ42_014909, APZ42_005809, APZ42_004109, APZ42_003256, APZ42_002743, APZ42_002605, APZ42_002585, APZ42_001064, APZ42_030973, APZ42_027690, APZ42_024929, APZ42_023467, APZ42_023434, APZ42_020550, APZ42_020240, APZ42_018933, APZ42_017148, APZ42_017581 -> Mixed, incl. Pyrimidine nucleobase biosynthetic process, and Purine biosynthesis
APZ42_020294, APZ42_034435, APZ42_027634, EOG090X08P9, APZ42_033818, APZ42_021044, APZ42_003058, APZ42_015903, APZ42_014909, APZ42_005809, APZ42_004109, APZ42_003256, APZ42_002743, APZ42_002605, APZ42_002585, APZ42_030973, APZ42_027690, APZ42_024929, APZ42_023467, APZ42_023434, APZ42_020550, APZ42_018933, APZ42_017148 -> Mixed, incl. Pyrimidine nucleobase biosynthetic process, and De novo AMP biosynthetic process
APZ42_020294, APZ42_034435, APZ42_027634, EOG090X08P9, APZ42_033818, APZ42_021044, APZ42_003058, APZ42_015903, APZ42_014909, APZ42_005809, APZ42_003256, APZ42_002743, APZ42_002585, APZ42_030973, APZ42_023434, APZ42_020550, APZ42_017148 -> Mixed, incl. Pyrimidine nucleobase biosynthetic process, and De novo AMP biosynthetic process
APZ42_020294, APZ42_027634, EOG090X08P9, APZ42_033818, APZ42_021044, APZ42_003058, APZ42_014909, APZ42_002585, APZ42_030973, APZ42_023434, APZ42_017148 -> De novo pyrimidine nucleobase biosynthetic process, and Chitosome
APZ42_027634, APZ42_033818, APZ42_021044, APZ42_003058, APZ42_023434 -> Pyrimidine nucleobase catabolic process, and Got1/Sft2-like family
